MapMan bin: Photosynthesis > photophosphorylation > chlororespiration > NADH dehydrogenase-like (NDH) complex > subcomplex B
Species: Olea europaea
Database: MapMan bin assignment (PLAZA 5.0)
Identifier: 1.1.8.1.3
Parent bin: Photosynthesis > photophosphorylation > chlororespiration > NADH dehydrogenase-like (NDH) complex
Child terms with annotated genes: Photosynthesis > photophosphorylation > chlororespiration > NADH dehydrogenase-like (NDH) complex > subcomplex B > component PnsB1/NDF1 (1); Photosynthesis > photophosphorylation > chlororespiration > NADH dehydrogenase-like (NDH) complex > subcomplex B > component PnsB2/NDF2 (1); Photosynthesis > photophosphorylation > chlororespiration > NADH dehydrogenase-like (NDH) complex > subcomplex B > component PnsB3/NDF4 (2); Photosynthesis > photophosphorylation > chlororespiration > NADH dehydrogenase-like (NDH) complex > subcomplex B > component PnsB5/NDH18 (1)

Photosynthesis > photophosphorylation > chlororespiration > NADH dehydrogenase-like (NDH) complex > subcomplex B > component PnsB1/NDF1 (1):
- Oeu051583.2

Photosynthesis > photophosphorylation > chlororespiration > NADH dehydrogenase-like (NDH) complex > subcomplex B > component PnsB2/NDF2 (1):
- Oeu012405.1

Photosynthesis > photophosphorylation > chlororespiration > NADH dehydrogenase-like (NDH) complex > subcomplex B > component PnsB3/NDF4 (2):
- Oeu024075.1
- Oeu024077.1

Photosynthesis > photophosphorylation > chlororespiration > NADH dehydrogenase-like (NDH) complex > subcomplex B > component PnsB5/NDH18 (1):
Oeu022316.1
